L-tryptophan biosynthesis in Achromobacter insolitus

Class: Amino-acid biosynthesis. Proteins placed by automatic annotation (unreviewed entries).

Sub-pathway: L-tryptophan from chorismate
Step 2 of 5: anthranilate phosphoribosyltransferase (EC 2.4.2.18). Genes: trpD (LMG6000_06196, A0A6S7FJB0)
  N-(5-phospho-beta-D-ribosyl)anthranilate + diphosphate = 5-phospho-alpha-D-ribose 1-diphosphate + anthranilate [RHEA:11768]
Step 3 of 5: phosphoribosylanthranilate isomerase (EC 5.3.1.24). Genes: trpF (LMG6000_01902, A0A6S7F7X2)
  N-(5-phospho-beta-D-ribosyl)anthranilate = 1-(2-carboxyphenylamino)-1-deoxy-D-ribulose 5-phosphate [RHEA:21540]
Step 4 of 5: indole-3-glycerol-phosphate synthase (EC 4.1.1.48). Genes: trpC (LMG6000_06197, A0A6S7FMA5)
  1-(2-carboxyphenylamino)-1-deoxy-D-ribulose 5-phosphate + H(+) = (1S,2R)-1-C-(indol-3-yl)glycerol 3-phosphate + CO2 + H2O [RHEA:23476]
Step 5 of 5: tryptophan synthase (EC 4.2.1.20). Genes: trpA_1 (LMG6000_01456, A0A6S7EYB4), trpB_2 (LMG6000_03986, A0A6S7F4B0), trpA_2 (LMG6000_03987, A0A6S7F4C4), trpB_1 (LMG6000_01455, A0A6S7F7Z9)
  (1S,2R)-1-C-(indol-3-yl)glycerol 3-phosphate + L-serine = D-glyceraldehyde 3-phosphate + L-tryptophan + H2O [RHEA:10532]
